MapMan bin: Photosynthesis > calvin cycle > phosphopentose epimerase
Species: Solanum lycopersicum
Database: MapMan bin assignment (MapMan store resource 539)
Identifier: 1.2.10
Parent bin: Photosynthesis > calvin cycle

Genes assigned to this bin (1):
- LOC101264109 (ribulose-phosphate 3-epimerase, chloroplastic)
